EMBL GEMs Actinokineospora inagensis DSM 44258: Cofactor and Prosthetic Group Biosynthesis
Organism: Actinokineospora inagensis DSM 44258
133 reactions and 127 genes.
The model file names no subsystems; reactions are grouped by the subsystem or pathway that their identifiers have in BiGG, VMH, KEGG or MetaCyc, so a group may be only a fragment of its pathway.

1. 4-amino-4-deoxychorismate synthase (ADCS), EC 2.6.1.85
   Chorismate + L-Glutamine → 4-amino-4-deoxychorismate + L-Glutamate  (cytosol)
   Genes: WP_026423630.1

2. 4-aminobenzoate synthase (ADCL), EC 4.1.3.38
   4-amino-4-deoxychorismate → 4-Aminobenzoate + H+ + Pyruvate  (cytosol)
   Genes: WP_026423203.1 or WP_026423630.1 or WP_026425258.1

3. Dihydropteroate synthase (DHPS2), EC 2.5.1.15
   4-Aminobenzoate + 6-hydroxymethyl-dihydropterin pyrophosphate → Dihydropteroate + Diphosphate  (cytosol)
   Genes: WP_026422358.1 or WP_035304076.1

4. Dihydrofolate synthase (DHFS), EC 6.3.2.17
   ATP + Dihydropteroate + L-Glutamate → ADP + 7,8-Dihydrofolate + H+ + Phosphate  (cytosol)
   Genes: WP_026423131.1

5. Dihydrofolate reductase (DHFR), EC 1.5.1.3
   7,8-Dihydrofolate + H+ + NADPH ⇌ NADP+ + 5,6,7,8-Tetrahydrofolate  (cytosol)

6. 1-deoxy-D-xylulose 5-phosphate synthase (DXPS), EC 2.2.1.7
   Glyceraldehyde 3-phosphate + H+ + Pyruvate → CO2 + 1-deoxy-D-xylulose 5-phosphate  (cytosol)
   Genes: WP_026424708.1

7. 1-deoxy-D-xylulose reductoisomerase (DXPRIi), EC 1.1.1.267
   1-deoxy-D-xylulose 5-phosphate + H+ + NADPH → 2-C-methyl-D-erythritol 4-phosphate + NADP+  (cytosol)
   Genes: WP_035306304.1

8. 2-C-methyl-D-erythritol 4-phosphate cytidylyltransferase (MEPCT), EC 2.7.7.60
   2-C-methyl-D-erythritol 4-phosphate + CTP + H+ → 4-(cytidine 5'-diphospho)-2-C-methyl-D-erythritol + Diphosphate  (cytosol)
   Genes: WP_051386182.1

9. 4-(cytidine 5'-diphospho)-2-C-methyl-D-erythritol kinase (CDPMEK), EC 2.7.1.148
   4-(cytidine 5'-diphospho)-2-C-methyl-D-erythritol + ATP → 2-phospho-4-(cytidine 5'-diphospho)-2-C-methyl-D-erythritol + ADP + H+  (cytosol)
   Genes: WP_026422760.1

10. 2-C-methyl-D-erythritol 2,4-cyclodiphosphate synthase (MECDPS), EC 4.6.1.12
   2-phospho-4-(cytidine 5'-diphospho)-2-C-methyl-D-erythritol → 2-C-methyl-D-erythritol 2,4-cyclodiphosphate + CMP  (cytosol)
   Genes: WP_026424770.1

11. 2C-methyl-D-erythritol 2,4 cyclodiphosphate dehydratase (MECDPDH2)
   2-C-methyl-D-erythritol 2,4-cyclodiphosphate + NADH → 1-hydroxy-2-methyl-2-(E)-butenyl 4-diphosphate + H2O + NAD+  (cytosol)
   Genes: WP_026425315.1

12. 1-hydroxy-2-methyl-2-(E)-butenyl 4-diphosphate reductase (dmpp) (DMPPS), EC 1.17.1.2
   H+ + 1-hydroxy-2-methyl-2-(E)-butenyl 4-diphosphate + NADH → Dimethylallyl diphosphate + H2O + NAD+  (cytosol)
   Genes: WP_026422252.1 or WP_026426058.1 or WP_035303630.1

13. Dimethylallyltranstransferase (DMATT), EC 2.5.1.1
   Dimethylallyl diphosphate + Isopentenyl diphosphate → Geranyl diphosphate + Diphosphate  (cytosol)
   Genes: WP_026421488.1 or WP_084468487.1

14. Geranyltranstransferase (GRTT), EC 2.5.1.10
   Geranyl diphosphate + Isopentenyl diphosphate → Farnesyl diphosphate + Diphosphate  (cytosol)
   Genes: WP_026421488.1 or WP_026422418.1 or WP_035303102.1

15. Octaprenyl pyrophosphate synthase (OCTDPS), EC 2.5.1.90
   Farnesyl diphosphate + 5 Isopentenyl diphosphate → All-trans-Octaprenyl diphosphate + 5 Diphosphate  (cytosol)
   Genes: WP_051386398.1

16. 1,4-dihydroxy-2-naphthoate octaprenyltransferase (DHNAOT)
   1,4-Dihydroxy-2-naphthoate + All-trans-Octaprenyl diphosphate → 2-Demethylmenaquinone 8 + CO2 + H+ + Diphosphate  (cytosol)
   Genes: WP_026425804.1

17. Isopentenyl-diphosphate D-isomerase (IPDDI), EC 5.3.3.2
   Isopentenyl diphosphate ⇌ Dimethylallyl diphosphate  (cytosol)
   Genes: WP_026424171.1 or WP_026425535.1 or WP_051385678.1

18. 1-hydroxy-2-methyl-2-(E)-butenyl 4-diphosphate reductase (ipdp) (IPDPS), EC 1.17.1.2
   H+ + 1-hydroxy-2-methyl-2-(E)-butenyl 4-diphosphate + NADH → H2O + Isopentenyl diphosphate + NAD+  (cytosol)
   Genes: WP_026422252.1 or WP_026426058.1 or WP_035303630.1

19. Pyridoxine 5'-phosphate synthase (PDX5PS)
   1-deoxy-D-xylulose 5-phosphate + NAD+ + O-Phospho-4-hydroxy-L-threonine → CO2 + H+ + 2 H2O + NADH + Pyridoxine 5'-phosphate + Phosphate  (cytosol)

20. Pyridoxine 5'-phosphate oxidase (PDX5POi), EC 1.4.3.5
   O2 + Pyridoxine 5'-phosphate → Hydrogen peroxide + Pyridoxal 5'-phosphate  (cytosol)
   Genes: WP_026422437.1 or WP_026424737.1

21. D-alanine transaminase (ALATA_D2)
   D-Alanine + Pyridoxal 5'-phosphate → Pyridoxamine 5'-phosphate + Pyruvate  (cytosol)

22. Hypothetical enyme (HYPOE), EC 3.1.3.74
   H2O + Pyridoxamine 5'-phosphate → Phosphate + Pyridoxamine  (cytosol)
   Genes: WP_026422958.1

23. Pyridoxamine 5'-phosphate oxidase (PYAM5PO), EC 1.4.3.5
   H2O + O2 + Pyridoxamine 5'-phosphate → Hydrogen peroxide + Ammonium + Pyridoxal 5'-phosphate  (cytosol)
   Genes: WP_026422437.1 or WP_026424737.1

24. Pyridoxal 5-phosphate phosphatase (PYDXPP), EC 3.1.3.74
   H2O + Pyridoxal 5'-phosphate → Phosphate + Pyridoxal  (cytosol)
   Genes: WP_026422958.1 or WP_026424802.1

25. Pyridoxal kinase (PYDXK), EC 2.7.1.35
   ATP + Pyridoxal → ADP + H+ + Pyridoxal 5'-phosphate  (cytosol)

26. Pyridoxine 5-phosphate phosphatase (PDXPP), EC 3.1.3.74
   H2O + Pyridoxine 5'-phosphate → Phosphate + Pyridoxine  (cytosol)
   Genes: WP_026422958.1 or WP_026424802.1

27. Thiazole phosphate synthesis (THZPSN)
   ATP + L-Cysteine + 1-deoxy-D-xylulose 5-phosphate + L-Tyrosine → 4-Methyl-5-(2-phosphoethyl)-thiazole + L-Alanine + AMP + CO2 + H+ + H2O + Diphosphate + 4-Hydroxy-benzyl alcohol  (cytosol)
   Genes: WP_026423009.1 or WP_026423011.1 or WP_051386214.1

28. Thiamine-phosphate diphosphorylase (TMPPP), EC 2.5.1.3
   2-Methyl-4-amino-5-hydroxymethylpyrimidine diphosphate + 4-Methyl-5-(2-phosphoethyl)-thiazole + H+ → Diphosphate + Thiamin monophosphate  (cytosol)
   Genes: WP_026423012.1

29. Thiamine-phosphate kinase (TMPK), EC 2.7.4.16
   ATP + Thiamin monophosphate → ADP + Thiamine diphosphate  (cytosol)
   Genes: WP_026425393.1

30. 2-oxoglutarate decarboxylase (OXGDC2), EC 4.1.1.71
   2-Oxoglutarate + H+ + Thiamine diphosphate → CO2 + Succinate semialdehyde-thiamin diphosphate anion  (cytosol)
   Genes: WP_026425798.1

31. 2-succinyl-6-hydroxy-2,4-cyclohexadiene 1-carboxylate synthase (SHCHCS2)
   Isochorismate + Succinate semialdehyde-thiamin diphosphate anion → 2-Succinyl-6-hydroxy-2,4-cyclohexadiene-1-carboxylate + Pyruvate + Thiamine diphosphate  (cytosol)
   Genes: WP_026425798.1

32. O-succinylbenzoate-CoA synthase (SUCBZS), EC 4.2.1.113
   2-Succinyl-6-hydroxy-2,4-cyclohexadiene-1-carboxylate → H2O + O-Succinylbenzoate  (cytosol)
   Genes: WP_026422978.1

33. O-succinylbenzoate-CoA ligase (SUCBZL), EC 6.2.1.26
   ATP + CoA + O-Succinylbenzoate → AMP + Diphosphate + O-Succinylbenzoyl-CoA  (cytosol)
   Genes: WP_026425565.1 or WP_026425802.1

34. Naphthoate synthase (NPHS), EC 4.1.3.36
   O-Succinylbenzoyl-CoA → CoA + 1,4-Dihydroxy-2-naphthoate  (cytosol)
   Genes: WP_035306844.1

35. Thiamin pyrophosphatase (TDP), EC 3.6.1.15
   H2O + Thiamine diphosphate → H+ + Phosphate + Thiamin monophosphate  (cytosol)
   Genes: WP_026423553.1

36. Glutamyl-tRNA synthetase (GLUTRS), EC 6.1.1.24
   ATP + L-Glutamate + TRNA (Glu) → AMP + L-Glutamyl-tRNA(Glu) + Diphosphate  (cytosol)
   Genes: WP_026424912.1

37. Glutamyl-tRNA reductase (GLUTRR), EC 1.2.1.70
   L-Glutamyl-tRNA(Glu) + H+ + NADPH → L-Glutamate 1-semialdehyde + NADP+ + TRNA (Glu)  (cytosol)
   Genes: WP_084468389.1

38. Glutamate-1-semialdehyde aminotransferase (G1SAT), EC 5.4.3.8
   L-Glutamate 1-semialdehyde ⇌ 5-Amino-4-oxopentanoate  (cytosol)
   Genes: WP_051386402.1

39. Porphobilinogen synthase (PPBNGS), EC 4.2.1.24
   2 5-Amino-4-oxopentanoate → H+ + 2 H2O + Porphobilinogen  (cytosol)
   Genes: WP_026425820.1

40. Hydroxymethylbilane synthase (HMBS), EC 4.3.1.8
   H2O + 4 Porphobilinogen → Hydroxymethylbilane + 4 Ammonium  (cytosol)
   Genes: WP_026425822.1

41. Uroporphyrinogen-III synthase (UPP3S), EC 4.2.1.75
   Hydroxymethylbilane → H2O + Uroporphyrinogen III  (cytosol)
   Genes: WP_026425821.1

42. Uroporphyrinogen methyltransferase (UPP3MT), EC 2.1.1.107
   2 S-Adenosyl-L-methionine + Uroporphyrinogen III → 2 S-Adenosyl-L-homocysteine + Dihydrosirohydrochlorin + H+  (cytosol)
   Genes: WP_035306454.1

43. Sirohydrochlorin dehydrogenase (NAD) (SHCHD2), EC 1.3.1.76
   Dihydrosirohydrochlorin + NAD+ → H+ + NADH + Sirohydrochlorin  (cytosol)
   Genes: WP_035306454.1

44. Sirohydrochlorin ferrochelatase (SHCHF), EC 4.99.1.4
   Fe2+ + Sirohydrochlorin → 3 H+ + Siroheme  (cytosol)
   Genes: WP_035306454.1

45. SHCHD3
   Dihydrosirohydrochlorin + NAD+ → H+ + NADH + Sirohydrochlorin 2  (cytosol)
   Genes: WP_035306454.1

46. Uroporphyrinogen decarboxylase (uroporphyrinogen III) (UPPDC1), EC 4.1.1.37
   4 H+ + Uroporphyrinogen III → 4 CO2 + Coproporphyrinogen III  (cytosol)
   Genes: WP_026424723.1

47. Coproporphyrinogen oxidase (O2 required) (CPPPGO), EC 1.3.3.3
   Coproporphyrinogen III + 2 H+ + O2 → 2 CO2 + 2 H2O + Protoporphyrinogen IX  (cytosol)
   Genes: WP_051385774.1

48. Protoporphyrinogen oxidase (aerobic) (PPPGO), EC 1.3.3.4
   1.5 O2 + Protoporphyrinogen IX → 3 H2O + Protoporphyrin  (cytosol)
   Genes: WP_026424440.1 or WP_026424722.1

49. Ferrochelatase (FCLT), EC 4.99.1.1
   Fe2+ + Protoporphyrin → 2 H+ + Protoheme  (cytosol)
   Genes: WP_026424073.1

50. Oxygen Independent coproporphyrinogen-III oxidase (CPPPGO2), EC 1.3.99.22
   2 S-Adenosyl-L-methionine + Coproporphyrinogen III → 2 CO2 + 2 5'-Deoxyadenosine + 2 L-Methionine + Protoporphyrinogen IX  (cytosol)
   Genes: WP_051386213.1

51. 5'-deoxyadenosine nuclosidase (5DOAN)
   5'-Deoxyadenosine + H2O → 5'-deoxyribose + Adenine  (cytosol)
   Genes: WP_051385870.1

52. O-Phospho-4-hydroxy-L-threonine:2-oxoglutarate aminotransferase (OHPBAT), EC 2.6.1.52
   L-Glutamate + 2-Oxo-3-hydroxy-4-phosphobutanoate ⇌ 2-Oxoglutarate + O-Phospho-4-hydroxy-L-threonine  (cytosol)
   Genes: WP_026424730.1

53. 4-Hydroxy-L-threonine synthase (4HTHRS), EC 4.2.3.1
   H2O + O-Phospho-4-hydroxy-L-threonine → 4-Hydroxy-L-threonine + Phosphate  (cytosol)
   Genes: WP_026424445.1

54. 4-Hydroxy-L-threonine kinase (4HTHRK), EC 2.7.1
   4-Hydroxy-L-threonine + ATP → ADP + H+ + O-Phospho-4-hydroxy-L-threonine  (cytosol)

55. 4-amino-2-methyl-5-phosphomethylpyrimidine synthetase (AMPMS)
   5-amino-1-(5-phospho-D-ribosyl)imidazole + H2O → 4-Amino-2-methyl-5-phosphomethylpyrimidine + 2 Formate + 4 H+  (cytosol)

56. Phosphomethylpyrimidine kinase (PMPK), EC 2.7.4.7
   4-Amino-2-methyl-5-phosphomethylpyrimidine + ATP → 2-Methyl-4-amino-5-hydroxymethylpyrimidine diphosphate + ADP  (cytosol)

57. 2-Methyl-4-amino-5-hydroxymethylpyrimidine diphosphatase (2MAHMP)
   2-Methyl-4-amino-5-hydroxymethylpyrimidine diphosphate + H2O → 4-Amino-2-methyl-5-phosphomethylpyrimidine + H+ + Phosphate  (cytosol)
   Genes: WP_026423553.1

58. Aspartate 1-decarboxylase (ASP1DC), EC 4.1.1.15
   L-Aspartate + H+ → Beta-Alanine + CO2  (cytosol)
   Genes: WP_026425077.1 or WP_084467445.1

59. Pantothenate synthase (PANTS), EC 6.3.2.1
   Beta-Alanine + ATP + (R)-Pantoate → AMP + H+ + (R)-Pantothenate + Diphosphate  (cytosol)
   Genes: WP_026425078.1

60. Pantothenate kinase (PNTK), EC 2.7.1.33
   ATP + (R)-Pantothenate → D-4'-Phosphopantothenate + ADP + H+  (cytosol)
   Genes: WP_026424827.1 or WP_026425076.1

61. Phosphopantothenate-cysteine ligase (PPNCL2), EC 6.3.2.5
   D-4'-Phosphopantothenate + CTP + L-Cysteine → N-((R)-4-Phosphopantothenoyl)-L-cysteine + CMP + H+ + Diphosphate  (cytosol)
   Genes: WP_026424376.1 or WP_084467378.1 or WP_084467422.1

62. Phosphopantothenoylcysteine decarboxylase (PPCDC), EC 4.1.1.36
   N-((R)-4-Phosphopantothenoyl)-L-cysteine + H+ → CO2 + Pantetheine 4'-phosphate  (cytosol)
   Genes: WP_026424368.1 or WP_026424376.1 or WP_084467378.1 or WP_084467422.1

63. Pantetheine-phosphate adenylyltransferase (PTPATi), EC 2.7.7.3
   ATP + H+ + Pantetheine 4'-phosphate → Dephospho-CoA + Diphosphate  (cytosol)
   Genes: WP_026425380.1

64. Dephospho-CoA kinase (DPCOAK), EC 2.7.1.24
   ATP + Dephospho-CoA → ADP + CoA + H+  (cytosol)
   Genes: WP_026422248.1

65. L-aspartate oxidase (ASPO5), EC 1.5.99
   L-Aspartate + Fumarate → H+ + Iminoaspartate + Succinate  (cytosol)
   Genes: WP_026423672.1

66. Quinolinate synthase (QULNS), EC 2.5.1.72
   Dihydroxyacetone phosphate + Iminoaspartate → 2 H2O + Phosphate + Quinolinate  (cytosol)
   Genes: WP_026423673.1

67. Nicotinate-nucleotide diphosphorylase (carboxylating) (NNDPR), EC 2.4.2.19
   2 H+ + 5-Phospho-alpha-D-ribose 1-diphosphate + Quinolinate → CO2 + Nicotinate D-ribonucleotide + Diphosphate  (cytosol)
   Genes: WP_026423671.1

68. Biotin synthase (ala-L producing) (BTS2)
   L-Cysteine + Dethiobiotin → L-Alanine + Biotin + 2 H+  (cytosol)
   Genes: WP_026423678.1

69. Biotin synthase (BTS3r), EC 2.8.1.6
   Dethiobiotin + 2 Sulfur ⇌ Biotin + Hydrogen sulfide  (cytosol)
   Genes: WP_026423678.1 or WP_035305756.1

70. Cobinamide adenyltransferase (CBIAT), EC 2.5.1.17
   ATP + Cobinamide + H+ ⇌ Adenosyl cobinamide + Inorganic triphosphate  (cytosol)
   Genes: WP_026426092.1

71. Cob(I)alamin adenosyltransferase (CBLAT), EC 2.5.1.17
   ATP + Cob(I)alamin + H+ ⇌ Adenosylcobalamin + Inorganic triphosphate  (cytosol)
   Genes: WP_026426092.1

72. Cobinamide adenyltransferase (CBIAT_DELETE)
   ATP + Cobinamide + H2O → Adenosyl cobinamide + Phosphate + Diphosphate  (cytosol)

73. Cob(I)alamin adenosyltransferase (CBLAT_DELETE), EC 2.5.1.17
   ATP + Cob(I)alamin + H2O → Adenosylcobalamin + Phosphate + Diphosphate  (cytosol)

74. Chorismate pyruvate lyase (CHRPL), EC 4.1.3.40
   Chorismate → 4-Hydroxybenzoate + Pyruvate  (cytosol)

75. Cyclic pyranopterin monophosphate synthase (CPMPS), EC 4.1.99.18
   GTP + H2O → Cyclic pyranopterin monophosphate + Diphosphate  (cytosol)
   Genes: (WP_026422960.1 and WP_026422965.1) or (WP_026422965.1 and WP_026423298.1)

76. Molybdopterin synthase (MPTS)
   Cyclic pyranopterin monophosphate + Cu2+ + 2 MoaD Protein with thiocarboxylate → 5 H+ + 2 MoaD Protein with carboxylate + Molybdopterin  (cytosol)

77. Molybdopterin synthase sulfurylase (MPTSS)
   ATP + H+ + MoaD Protein with carboxylate → MoaD Protein with bound AMP + Diphosphate  (cytosol)
   Genes: WP_035304354.1 or WP_084468366.1

78. MoaD sulfuration (nadh, assumed) (MOADSUx)
   IscS with bound sulfur + MoaD Protein with bound AMP + NADH → AMP + IscS sulfur acceptor protein + MoaD Protein with thiocarboxylate + NAD+  (cytosol)

79. ISC Cysteine desulfuration (ICYSDS)
   L-Cysteine + IscS sulfur acceptor protein → L-Alanine + IscS with bound sulfur  (cytosol)
   Genes: WP_026425449.1

80. ISC [2Fe-2S] regeneration (I2FE2SR)
   [2Fe-1S] desulfurated iron-sulfur cluster + IscS with bound sulfur + IscU scaffold protein → 4 H+ + IscS sulfur acceptor protein + IscU with bound [2Fe-2S] cluster  (cytosol)
   Genes: WP_026423982.1 and WP_026425449.1

81. ISC [2Fe-2S] Synthesis II (I2FE2SS2)
   FADH2 + 2 Fe2+ + 2 IscS with bound sulfur + IscU with bound [2Fe-2S] cluster → FAD + 6 H+ + 2 IscS sulfur acceptor protein + IscU with two bound [2Fe-2S] clusters  (cytosol)
   Genes: WP_026423982.1 and WP_026425449.1

82. ISC [4Fe-4S] Reduction (I4FE4SR)
   FADH2 + 2 H+ + IscU with two bound [2Fe-2S] clusters → FAD + IscU with bound [4Fe-4S] cluster  (cytosol)
   Genes: WP_026423982.1 or (WP_026423982.1 and WP_026425449.1)

83. ISC [4Fe-4S] Transfer (I4FE4ST)
   4 H+ + IscU with bound [4Fe-4S] cluster → [4Fe-4S] iron-sulfur cluster + IscU scaffold protein  (cytosol)
   Genes: (WP_026421433.1 and WP_026423982.1) or (WP_026423982.1 and WP_026425449.1)

84. Lipoate synthase (LIPOS)
   [4Fe-4S] iron-sulfur cluster + 2 S-Adenosyl-L-methionine + H+ + NAD+ + Octanoate (protein bound) → [2Fe-2S] iron-sulfur cluster + 2 5'-Deoxyadenosine + 2 Fe2+ + Lipoate (protein bound) + 2 L-Methionine + NADH  (cytosol)
   Genes: WP_026425148.1

85. Biotin synthase (BTS5)
   [2Fe-2S] iron-sulfur cluster + S-Adenosyl-L-methionine + Dethiobiotin → [2Fe-1S] desulfurated iron-sulfur cluster + Biotin + 5'-Deoxyadenosine + H+ + L-Methionine  (cytosol)

86. ISC [2Fe-2S] Transfer (I2FE2ST)
   4 H+ + IscU with bound [2Fe-2S] cluster → [2Fe-2S] iron-sulfur cluster + IscU scaffold protein  (cytosol)
   Genes: (WP_026421433.1 and WP_026423982.1) or (WP_026423982.1 and WP_026425449.1)

87. Molybdopterin adenylyltransferase (MPTAT), EC 2.7.7.75
   ATP + H+ + Molybdopterin → Adenylated molybdopterin + Diphosphate  (cytosol)
   Genes: WP_026422964.1

88. Bis-molybdenum cofactor synthase (BMOCOS)
   Molybdenum cofactor + Adenylated molybdopterin → AMP + Bis-molybdenum cofactor + Cu2+  (cytosol)
   Genes: WP_026422735.1 or WP_026422998.1

89. Bis-molybdopterin guanine dinucleotide synthase (single GDP) (BMOGDS1)
   Bis-molybdenum cofactor + GTP + H+ → Bis-molybdopterin mono-guanine dinucleotide + Diphosphate  (cytosol)
   Genes: WP_051386031.1

90. Bis-molybdopterin guanine dinucleotide synthase (BMOGDS2)
   Bis-molybdopterin mono-guanine dinucleotide + GTP + H+ → Bis-molybdopterin guanine dinucleotide + Diphosphate  (cytosol)
   Genes: WP_051386031.1

91. Molybdenum cofactor synthase (MOCOS)
   2 H+ + Molybdate + Adenylated molybdopterin → AMP + Cu2+ + H2O + Molybdenum cofactor  (cytosol)
   Genes: WP_026422735.1 or WP_026422998.1

92. 3,4-Dihydroxy-2-butanone-4-phosphate synthase (DB4PS), EC 4.1.99.12
   D-Ribulose 5-phosphate → 3,4-dihydroxy-2-butanone 4-phosphate + Formate + H+  (cytosol)

93. Riboflavin synthase (RBFSa), EC 2.5.1.78
   4-(1-D-Ribitylamino)-5-aminouracil + 3,4-dihydroxy-2-butanone 4-phosphate → 6,7-Dimethyl-8-(1-D-ribityl)lumazine + 2 H2O + Phosphate  (cytosol)
   Genes: WP_026423941.1 and WP_026423943.1

94. Riboflavin synthase (RBFSb), EC 2.5.1.9
   2 6,7-Dimethyl-8-(1-D-ribityl)lumazine → 4-(1-D-Ribitylamino)-5-aminouracil + Riboflavin  (cytosol)
   Genes: WP_026423941.1 and WP_026423943.1

95. Riboflavin kinase (RBFK), EC 2.7.1.26
   ATP + Riboflavin → ADP + FMN + H+  (cytosol)
   Genes: WP_084467873.1 or WP_084468360.1

96. FMN adenylyltransferase (FMNAT), EC 2.7.7.2
   ATP + FMN + H+ → FAD + Diphosphate  (cytosol)
   Genes: WP_084467873.1

97. FMN reductase (FMNRx), EC 1.5.1.42
   FMN + H+ + NADH → Reduced FMN + NAD+  (cytosol)
   Genes: WP_026421616.1 or WP_026423211.1 or WP_026425289.1 or WP_026426181.1 or WP_035305421.1

98. FMN reductase (FMNRx2), EC 1.5.1.39
   FMN + H+ + NADPH → Reduced FMN + NADP+  (cytosol)
   Genes: WP_026421616.1 or WP_026425289.1 or WP_026426181.1 or WP_035305421.1

99. Erythrose 4-phosphate dehydrogenase (E4PD), EC 1.2.1.72
   D-Erythrose 4-phosphate + H2O + NAD+ ⇌ 4-Phospho-D-erythronate + 2 H+ + NADH  (cytosol)

100. Erythronate 4-phosphate (4per) dehydrogenase (PERD), EC 1.1.1.290
   4-Phospho-D-erythronate + NAD+ ⇌ H+ + NADH + 2-Oxo-3-hydroxy-4-phosphobutanoate  (cytosol)

101. FAD reductase (FADRx), EC 1.5.1.45
   FAD + H+ + NADH → FADH2 + NAD+  (cytosol)
   Genes: WP_035305421.1

102. Fe(III) reduction (FE3Ri)
   FADH2 + 2 Fe3+ → FAD + 2 Fe2+ + 2 H+  (cytosol)
   Genes: WP_035305421.1

103. GDP diphosphokinase (GDPDPK), EC 2.7.6.5
   ATP + GDP → AMP + H+ + Guanosine 3',5'-bis(diphosphate)  (cytosol)
   Genes: WP_026423076.1

104. Guanosine-3',5'-bis(diphosphate) 3'-diphosphatase (PPGPPDP), EC 3.1.7.2
   H2O + Guanosine 3',5'-bis(diphosphate) → GDP + Diphosphate  (cytosol)
   Genes: WP_026422779.1 or WP_026423076.1

105. Glutathione oxidoreductase (GTHOr), EC 1.8.1.7
   Oxidized glutathione + H+ + NADPH ⇌ 2 Reduced glutathione + NADP+  (cytosol)
   Genes: WP_026425307.1

106. Glutathione hydralase (periplasmic) (GTHRDHpp), EC 3.4.19, 3.4.19.13
   Reduced glutathione + H2O → Cys-Gly + L-Glutamate  (periplasm)
   Genes: WP_026421410.1

107. GTP cyclohydrolase I (GTPCI), EC 3.5.4.16
   GTP + H2O → 2-Amino-4-hydroxy-6-(erythro-1,2,3-trihydroxypropyl)dihydropteridine triphosphate + Formate + H+  (cytosol)
   Genes: WP_026422308.1

108. Dihydroneopterin triphosphate pyrophosphatase (DNTPPA), EC 3.6.1.67
   2-Amino-4-hydroxy-6-(erythro-1,2,3-trihydroxypropyl)dihydropteridine triphosphate + H2O → Dihydroneopterin monophosphate + H+ + Diphosphate  (cytosol)
   Genes: WP_026422318.1 or WP_026422394.1 or WP_026423879.1 or WP_084467960.1

109. Dihydroneopterin monophosphate dephosphorylase (DNMPPA), EC 3.6.1.-
   Dihydroneopterin monophosphate + H2O → Dihydroneopterin + Phosphate  (cytosol)
   Genes: WP_026421467.1 or WP_026423879.1 or WP_026424842.1

110. Dihydroneopterin aldolase reversible (DHNPA2r), EC 4.1.2.25
   Dihydroneopterin ⇌ 6-hydroxymethyl dihydropterin + Glycolaldehyde  (cytosol)
   Genes: WP_026422860.1

111. 6-hydroxymethyl-dihydropterin pyrophosphokinase (HPPK2), EC 2.7.6.3
   6-hydroxymethyl dihydropterin + ATP → 6-hydroxymethyl-dihydropterin pyrophosphate + AMP + H+  (cytosol)

112. GTP cyclohydrolase II (25drapp) (GTPCII2), EC 3.5.4.25
   GTP + 3 H2O → 2,5-Diamino-6-(ribosylamino)-4-(3H)-pyrimidinone 5'-phosphate + Formate + 2 H+ + Diphosphate  (cytosol)

113. Diaminohydroxyphosphoribosylaminopryrimidine deaminase (25drapp) (DHPPDA2), EC 3.5.4.26
   2,5-Diamino-6-(ribosylamino)-4-(3H)-pyrimidinone 5'-phosphate + H+ + H2O → 5-Amino-6-(5'-phosphoribosylamino)uracil + Ammonium  (cytosol)
   Genes: WP_051386014.1

114. 5-amino-6-(5-phosphoribosylamino)uracil reductase (APRAUR), EC 1.1.1.193
   5-Amino-6-(5'-phosphoribosylamino)uracil + H+ + NADPH → 5-Amino-6-(5'-phosphoribitylamino)uracil + NADP+  (cytosol)
   Genes: WP_084467283.1 or WP_084467449.1

115. Pyrimidine phosphatase (PMDPHT), EC 3.1.3.-
   5-Amino-6-(5'-phosphoribitylamino)uracil + H2O → 4-(1-D-Ribitylamino)-5-aminouracil + Phosphate  (cytosol)

116. GTP diphosphokinase (GTPDPK), EC 2.7.6.5
   ATP + GTP → AMP + Guanosine 3'-diphosphate 5'-triphosphate + H+  (cytosol)
   Genes: WP_026423076.1 or WP_026425485.1

117. Guanosine 3'-diphosphate 5'-triphosphate 3'-diphosphatase (GDPTPDP), EC 3.1.7.2
   Guanosine 3'-diphosphate 5'-triphosphate + H2O → GTP + Diphosphate  (cytosol)
   Genes: WP_026422779.1 or WP_026423076.1

118. Isochorismate synthase (ICHORS), EC 5.4.4.2
   Chorismate ⇌ Isochorismate  (cytosol)
   Genes: WP_026425978.1

119. Isochorismatase (ICHORT), EC 3.3.2.1
   H2O + Isochorismate → 2,3-Dihydro-2,3-dihydroxybenzoate + Pyruvate  (cytosol)
   Genes: WP_026425976.1

120. 2,3-dihydro-2,3-dihydroxybenzoate dehydrogenase (DHBD), EC 1.3.1.28
   2,3-Dihydro-2,3-dihydroxybenzoate + NAD+ ⇌ 2,3-Dihydroxybenzoate + H+ + NADH  (cytosol)
   Genes: WP_026421746.1 or WP_026425979.1

121. 2,3-dihydroxybenzoate adenylate synthase (DHBS), EC 2.7.7.58
   2,3-Dihydroxybenzoate + ATP + H+ → (2,3-Dihydroxybenzoyl)adenylate + Diphosphate  (cytosol)
   Genes: WP_026425977.1

122. Enterochelin synthase (ENTCS)
   3 (2,3-Dihydroxybenzoyl)adenylate + 3 L-seryl-AMP → 6 AMP + Enterochelin + 9 H+  (cytosol)
   Genes: WP_035305246.1

123. Lipoyl(octanoyl) transferase (LIPOCT)
   H+ + Octanoyl-ACP (n-C8:0ACP) → Acyl carrier protein + Octanoate (protein bound)  (cytosol)
   Genes: WP_026424858.1

124. 3-methyl-2-oxobutanoate hydroxymethyltransferase (MOHMT), EC 2.1.2.11
   3-Methyl-2-oxobutanoate + H2O + 5,10-Methylenetetrahydrofolate → 2-Dehydropantoate + 5,6,7,8-Tetrahydrofolate  (cytosol)
   Genes: WP_026424653.1

125. 2-dehydropantoate 2-reductase (DPR), EC 1.1.1.169
   2-Dehydropantoate + H+ + NADPH → NADP+ + (R)-Pantoate  (cytosol)
   Genes: WP_026421162.1

126. NAD diphosphatase (NADDP), EC 3.6.1.9
   H2O + NAD+ → AMP + 2 H+ + NMN  (cytosol)
   Genes: WP_026426166.1 or WP_084468263.1

127. NMN nucleosidase (NMNN), EC 3.2.2.14
   H2O + NMN → H+ + Nicotinamide + Alpha-D-Ribose 5-phosphate  (cytosol)

128. Nicotinamidase (NNAM), EC 3.5.1.19
   H2O + Nicotinamide → Nicotinate + Ammonium  (cytosol)
   Genes: WP_035302989.1

129. NAD kinase (NADK), EC 2.7.1.23
   ATP + NAD+ → ADP + H+ + NADP+  (cytosol)
   Genes: WP_026424346.1

130. NAD synthase (nh3) (NADS1), EC 6.3.1.5
   ATP + Deamino-NAD+ + Ammonium → AMP + H+ + NAD+ + Diphosphate  (cytosol)
   Genes: WP_026424657.1

131. Nmn hydrolysis (NMNR), EC 3.1.3.5
   H2O + NMN → Phosphate + N Ribosylnicotinamide C11H15N2O5  (extracellular space)
   Genes: WP_026422584.1

132. Ribosylnicotinamide kinase (RNMK), EC 2.7.1.22
   ATP + N Ribosylnicotinamide C11H15N2O5 → ADP + H+ + NMN  (cytosol)
   Genes: WP_026426040.1

133. (L-seryl)adenylate synthase (SERASr)
   ATP + H+ + L-Serine ⇌ Diphosphate + L-seryl-AMP  (cytosol)
   Genes: WP_026423720.1

Genes: WP_026423553.1, WP_026424445.1, WP_051385870.1, WP_026423203.1, WP_026423630.1, WP_026425258.1, WP_084467283.1, WP_084467449.1, WP_026425077.1, WP_084467445.1, WP_026423672.1, WP_026422735.1, WP_026422998.1, WP_051386031.1, WP_026423678.1, WP_035305756.1, WP_026426092.1, WP_026422760.1, WP_026422960.1, WP_026422965.1, WP_026423298.1, WP_051385774.1, WP_051386213.1, WP_026421746.1, WP_026425979.1, WP_026425977.1, WP_026423131.1, WP_026425804.1, WP_026422860.1, WP_051386014.1, WP_026422358.1, WP_035304076.1, WP_026421488.1, WP_084468487.1, WP_026422252.1, WP_026426058.1, WP_035303630.1, WP_026421467.1, WP_026423879.1, WP_026424842.1, WP_026422318.1, WP_026422394.1, WP_084467960.1, WP_026422248.1, WP_026421162.1, WP_035306304.1, WP_026424708.1, WP_035305246.1, WP_035305421.1, WP_026424073.1, WP_084467873.1, WP_026421616.1, WP_026423211.1, WP_026425289.1, WP_026426181.1, WP_051386402.1, WP_026423076.1, WP_026422779.1, WP_084468389.1, WP_026424912.1, WP_026422418.1, WP_035303102.1, WP_026425307.1, WP_026421410.1, WP_026422308.1, WP_026425485.1, WP_026425822.1, WP_026422958.1, WP_026423982.1, WP_026425449.1, WP_026421433.1, WP_026425978.1, WP_026425976.1, WP_026424171.1, WP_026425535.1, WP_051385678.1, WP_026424858.1, WP_026425148.1, WP_026425315.1, WP_026424770.1, WP_051386182.1, WP_026424653.1, WP_026422964.1, WP_035304354.1, WP_084468366.1, WP_026426166.1, WP_084468263.1, WP_026424346.1, WP_026424657.1, WP_026422584.1, WP_035302989.1, WP_026423671.1, WP_035306844.1, WP_051386398.1, WP_026424730.1, WP_026425798.1, WP_026425078.1, WP_026422437.1, WP_026424737.1, WP_026424802.1, WP_026424827.1, WP_026425076.1, WP_026425820.1, WP_026424368.1, WP_026424376.1, WP_084467378.1, WP_084467422.1, WP_026424440.1, WP_026424722.1, WP_026425380.1, WP_026423673.1, WP_084468360.1, WP_026423941.1, WP_026423943.1, WP_026426040.1, WP_026423720.1, WP_035306454.1, WP_026425565.1, WP_026425802.1, WP_026422978.1, WP_026423009.1, WP_026423011.1, WP_051386214.1, WP_026425393.1, WP_026423012.1, WP_026425821.1, WP_026424723.1